MapMan bin: Photosynthesis > photophosphorylation > chlororespiration
Species: Capsicum annuum
Database: MapMan bin assignment (PLAZA 5.0)
Identifier: 1.1.8
Parent bin: Photosynthesis > photophosphorylation
Child terms with annotated genes: Photosynthesis > photophosphorylation > chlororespiration > NADH dehydrogenase-like (NDH) complex (62); Photosynthesis > photophosphorylation > chlororespiration > non-heme diiron quinol oxidase (PTOX) (1)

Photosynthesis > photophosphorylation > chlororespiration > NADH dehydrogenase-like (NDH) complex (62):
- CAN.G104.6
- CAN.G1045.10
- CAN.G1045.11
- CAN.G1045.16
- CAN.G1110.14
- CAN.G1183.6
- CAN.G1228.14
- CAN.G1279.2
- CAN.G129.7
- CAN.G1298.18
- CAN.G1298.19
- CAN.G134.7
- CAN.G1351.3
- CAN.G1431.3
- CAN.G149.30
- CAN.G149.7
- CAN.G1526.1
- CAN.G1526.2
- CAN.G1526.5
- CAN.G1526.6
- CAN.G1526.7
- CAN.G1596.1
- CAN.G170.11
- CAN.G1740.4
- CAN.G1804.8
- CAN.G184.12
- CAN.G2109.2
- CAN.G219.25
- CAN.G219.26
- CAN.G226.32
- CAN.G246.5
- CAN.G256.22
- CAN.G262.7
- CAN.G270.13
- CAN.G278.1
- CAN.G278.2
- CAN.G278.3
- CAN.G3.14
- CAN.G309.20
- CAN.G317.14
- CAN.G317.15
- CAN.G397.97
- CAN.G398.21
- CAN.G405.7
- CAN.G407.66
- CAN.G413.10
- CAN.G413.7
- CAN.G438.7
- CAN.G439.27
- CAN.G479.23
- CAN.G548.3
- CAN.G582.8
- CAN.G727.3
- CAN.G728.2
- CAN.G749.40
- CAN.G835.10
- CAN.G846.12
- CAN.G91.9
- CAN.G939.4
- CAN.G939.5
- CAN.G965.5
- CAN.G965.6

Photosynthesis > photophosphorylation > chlororespiration > non-heme diiron quinol oxidase (PTOX) (1):
CAN.G1186.9
